External stimuli response > pathogen > defense mechanisms > systemic acquired resistance (SAR) > NPR1-interactive transcription factor (TGA)
Schrenkiella parvula, MapMan bin assignment (PLAZA 5.0)

Identifier: 26.9.3.1.2
Parent bin: External stimuli response > pathogen > defense mechanisms > systemic acquired resistance (SAR)

Genes assigned to this bin (4):
Sp3g10470, Sp5g23740, Sp6g35910, Sp6g35920
